Organism: Vaccinium macrocarpon
Source: MapMan bin assignment (PLAZA 5.0)

Genes assigned to this bin (1):
- vmacro03002

MapMan bin: External stimuli response > light > red/far red light > phytochrome-mediated agravitropism > regulator (GIL1)
Identifier: 26.1.1.8.1
Parent bin: External stimuli response > light > red/far red light > phytochrome-mediated agravitropism
